3-deoxy-D-manno-octulosonate biosynthesis in Amaricoccus solimangrovi

Class: Carbohydrate biosynthesis. Proteins placed by automatic annotation (unreviewed entries).

Sub-pathway: 3-deoxy-D-manno-octulosonate from D-ribulose 5-phosphate
Step 2 of 3: 3-deoxy-8-phosphooctulonate synthase (EC 2.5.1.55). Genes: kdsA (FJM51_01320, A0A501X0B1)
  D-arabinose 5-phosphate + phosphoenolpyruvate + H2O = 3-deoxy-alpha-D-manno-2-octulosonate-8-phosphate + phosphate [RHEA:14053]
